2-oxoglutarate decarboxylation to succinyl-CoA

Organism: Glycine max
Source: SoyCyc table of 20230103 (computationally predicted pathway/genome database)

Steps:
1. 2-oxoglutarate + a [2-oxoglutarate dehydrogenase E2 protein] N6-lipoyl-L-lysine + H+ => a [2-oxoglutarate dehydrogenase E2 protein] N6-S-succinyldihydrolipoyl-L-lysine + CO2 (EC 1.2.4.2; 2OXOGLUTDECARB-RXN)
   enzyme: 2-oxoglutarate decarboxylase, encoded by Glyma.20G099200, Glyma.02G094300, Glyma.10G290102, Glyma.18G287400
   follows step 3
2. coenzyme A + a [2-oxoglutarate dehydrogenase E2 protein] N6-S-succinyldihydrolipoyl-L-lysine => succinyl-CoA + a [2-oxoglutarate dehydrogenase E2 protein] N6-dihydrolipoyl-L-lysine (EC 2.3.1.61; RXN0-1147)
   enzyme: dihydrolipoyltranssuccinylase, encoded by Glyma.02G292500, Glyma.14G022100
3. a [2-oxoglutarate dehydrogenase E2 protein] N6-dihydrolipoyl-L-lysine + NAD+ => a [2-oxoglutarate dehydrogenase E2 protein] N6-lipoyl-L-lysine + NADH + H+ (EC 1.8.1.4; RXN-7716)
   enzyme: dihydrolipoyl dehydrogenase, encoded by Glyma.09G038000, Glyma.07G232900, Glyma.07G241600, Glyma.15G143100, Glyma.17G032300, Glyma.17G037900

Genes (12): Glyma.20G099200, Glyma.02G094300, Glyma.10G290102, Glyma.18G287400, Glyma.02G292500, Glyma.14G022100, Glyma.09G038000, Glyma.07G232900, Glyma.07G241600, Glyma.15G143100, Glyma.17G032300, Glyma.17G037900

Identifier: PWY-5084
Synonyms: 2-oxoglutarate dehydrogenase complex; 2-ketoglutarate dehydrogenase complex; 2-oxoglutarate dehydrogenase system; 2-ketoglutarate dehydrogenase system; α-ketoglutarate dehydrogenase system
Pathway class: Respiration
Evidence in the reference record: experimental

Summary (from the reference record of this pathway):
General Information: 2-oxo acid dehydrogenase complexes convert 2-oxo acids to the corresponding acyl-CoA derivatives and produce NADH and CO2 in an irreversible reaction. Five members of this family are known at present, including the pyruvate decarboxylase complex (PDHC, see pyruvate decarboxylation to acetyl CoA), the α-ketoglutarate dehydrogenase complex (OGDHC; this pathway) and the glycine decarboxylase complex (GDHC; see photorespiration). They all function at strategic points in (usually aerobic) catabolic pathways and are subject to stringent control [PMID 9655933]. With the exception of GDHC, the 2-oxo acid dehydrogenase complexes share a common structure. They consist of three main components, namely a 2-oxo acid dehydrogenase (E1), a dihydrolipoamide acyltransferase (E2), and dihydrolipoamide dehydrogenase (E3). In mitochondria, the E1 component is a heterodimer composed of two subunits. E1, which contains a thiamin diphosphate cofactor, catalyzes the binding of the 2-oxo acid to the lipoyl group of E2, which then transfers an acyl group (the nature of the acyl group depends on the particular enzyme) to coenzyme A, forming an acyl-CoA, while reducing the lipoyl group to dihydrolipoyl. E3 then transfers the protons to NAD+, forming NADH and restoring the dihydrolipoyllysine group back to lipoyllysine. The pathway illustrated here presents the reactions catalyzed by the α-ketoglutarate dehydrogenase complex, a key enzyme of the TCA cycle II (plants and fungi). These reactions are summarized by the general reaction 2-oxoglutarate + coenzyme A + NAD+ → succinyl-CoA + CO2 + NADH.
